A KEGG organism pathway
Organism: Chelatococcus sp. CO-6 (Prokaryotes > Bacteria > Alphaproteobacteria > Chelatococcus)
The steps and any description are KEGG's general ones. This genome's genes are matched to them by orthology.

Genes:
- AL346_01195: acyltransferase [K19294]
- AL346_00850: serine acetyltransferase [K00640; EC 2.3.1.30]

The pathway described above: Exopolysaccharide biosynthesis - Chelatococcus sp. CO-6
KEGG pathway chel00543
Class: Metabolism > Glycan biosynthesis and metabolism

Extracellular polysaccharides or exopolysaccharides (EPS) are diverse macromolecules synthesized by microorganisms and secreted into the surrounding environment. Major parts of biofilms for bacterial communities are formed by exopolysaccharides, such as colonic acid, alginate, Psl polysaccharide, poly-N-acetyl-glucosamine and vibrio polysaccharide. Other examples of EPSs include amylovoran and stewartan in plant-pathogenic bacteria, as well as industrially used xanthan.
